EMBL GEMs Paracoccus solventivorans DSM 6637: Lysine metabolism
Organism: Paracoccus solventivorans DSM 6637
16 reactions and 11 genes.
The model file names no subsystems; reactions are grouped by the subsystem or pathway that their identifiers have in BiGG, VMH, KEGG or MetaCyc, so a group may be only a fragment of its pathway.

- L-Lysine + O2 => CO2 + H+ + H2O + 5-Aminopentanamide in the cytosol. Lysine oxygenase (EC 1.13.12.2), no gene assigned.
- H2O + 5-Aminopentanamide => 5-Aminopentanoate + Ammonia in the cytosol. APENTAMAH (EC 3.5.1.30), encoded by WP_073061393.1.
- 2-Oxoglutarate + 5-Aminopentanoate <=> L-Glutamate + 5-Oxopentanoate in the cytosol. 5-aminopentanoate:2-oxoglutarate aminotransferase (EC 2.6.1.48), encoded by WP_073067472.1.
- L-Glutamate + 2 Oxoadipate <=> 2-Oxoglutarate + L 2 Aminoadipate in the cytosol. 2 aminoadipate transaminase (EC 2.6.1.39), no gene assigned.
- 2-Oxoglutarate + D-Lysine <=> D-Glutamate + 6-Amino-2-oxohexanoate in the cytosol. D Lysine2 oxoglutarate aminotransferase, no gene assigned.
- 6-Amino-2-oxohexanoate <=> H2O + Delta1-Piperideine-2-carboxylate in the cytosol. PPD2CSPp spontaneous cyclization reaction, no gene assigned.
- H+ + Nicotinamide adenine dinucleotide phosphate - reduced + Delta1-Piperideine-2-carboxylate => Nicotinamide adenine dinucleotide phosphate + L-Pipecolate in the cytosol. L PipecolateNADP 2 oxidoreductase (EC 1.5.1.21), encoded by WP_073062088.1.
- O2 + L-Pipecolate => H+ + Hydrogen peroxide + 2,3,4,5-Tetrahydropyridine-2-carboxylate in the cytosol. L Pipecolateoxygen 1 6 oxidoreductase (EC 1.5.3.7), encoded by WP_073064677.1.
- H+ + H2O + 2,3,4,5-Tetrahydropyridine-2-carboxylate <=> L 2 Aminoadipate 6 semialdehyde in the cytosol. AAPSAS (EC 1.2.1.31, 1.4.1.18), no gene assigned.
- H2O + Nicotinamide adenine dinucleotide + L 2 Aminoadipate 6 semialdehyde => 2 H+ + Nicotinamide adenine dinucleotide - reduced + L 2 Aminoadipate in the cytosol. L-aminoadipate-semialdehyde dehydrogenase (NADH) (EC 1.2.1.31), encoded by WP_073064683.1.
- H2O + Nicotinamide adenine dinucleotide + 5-Oxopentanoate => 2 H+ + Nicotinamide adenine dinucleotide - reduced + Glutarate in the cytosol. Glutarate-semialdehyde:NAD+ oxidoreductase (EC 1.2.1.20), encoded by WP_073066676.1 or WP_073067420.1.
- ATP + Coenzyme A + Glutarate => ADP + Phosphate + Glutaryl-CoA in the cytosol. Glutaryl-CoA synthetase (EC 6.2.1.6), encoded by WP_073062252.1.
- Flavin adenine dinucleotide oxidized + H+ + Glutaryl-CoA => Crotonoyl-CoA + CO2 + Flavin adenine dinucleotide reduced in the cytosol. Glutaryl-CoA dehydrogenase (citosol) (EC 1.3.99.7), encoded by WP_073064446.1.
- L-Lysine <=> D-Lysine in the cytosol. Lysine racemase (EC 5.1.1.9), no gene assigned.
- H+ + 2 Oxoadipate + Lipoamide => CO2 + S-Glutaryldihydrolipoamide in the cytosol. 2 Oxoadipatelipoamde 2 oxidoreductase decarboxylating and acceptor succinylating (EC 1.2.4.2), encoded by WP_073062258.1.
- Coenzyme A + S-Glutaryldihydrolipoamide => Dihydrolipoamide + Glutaryl-CoA in the cytosol. Glutaryl CoAdihydrolipoamide S succinyltransferase (EC 2.3.1.61), encoded by WP_073062255.1.